Protoporphyrin-IX biosynthesis in Nesterenkonia natronophila

Class: Porphyrin-containing compound metabolism. Proteins placed by automatic annotation (unreviewed entries).

Sub-pathway: 5-aminolevulinate from L-glutamyl-tRNA(Glu)
Step 1 of 2: glutamyl-tRNA reductase (EC 1.2.1.70). Genes: hemA (D3250_06435, A0A3A4G167)
  (S)-4-amino-5-oxopentanoate + tRNA(Glu) + NADP(+) = L-glutamyl-tRNA(Glu) + NADPH + H(+) [RHEA:12344]
Step 2 of 2: glutamate-1-semialdehyde 2,1-aminomutase (EC 5.4.3.8). Genes: hemL (D3250_06470, A0A3A4F1R2)
  (S)-4-amino-5-oxopentanoate = 5-aminolevulinate [RHEA:14265]

Sub-pathway: coproporphyrinogen-III from 5-aminolevulinate
Step 1 of 4: porphobilinogen synthase (EC 4.2.1.24). Genes: D3250_06465 (A0A3A4FHJ2)
  2 5-aminolevulinate = porphobilinogen + 2 H2O + H(+) [RHEA:24064]
Step 3 of 4: uroporphyrinogen-III synthase (EC 4.2.1.75). Genes: D3250_06460 (A0A3A4FAE0)
  hydroxymethylbilane = uroporphyrinogen III + H2O [RHEA:18965]
Step 4 of 4: uroporphyrinogen decarboxylase (EC 4.1.1.37). Genes: hemE (D3250_06440, A0A3A4F5M3)
  uroporphyrinogen III + 4 H(+) = coproporphyrinogen III + 4 CO2 [RHEA:19865]
